Energy Metabolism in Endozoicomonas elysicola DSM 22380
Subsystem of EMBL GEMs Endozoicomonas elysicola DSM 22380, a genome-scale metabolic model of Endozoicomonas elysicola DSM 22380. It holds 3 reactions and 4 genes.
The model file names no subsystems; reactions are grouped by the subsystem or pathway that their identifiers have in BiGG, VMH, KEGG or MetaCyc, so a group may be only a fragment of its pathway.

1. Rubredoxin oxidoreductase (RDXR)
   NADH + 2 Rubredoxin oxidized => H+ + NAD+ + 2 Rubredoxin reduced  (cytosol)
   Genes: WP_020584135.1 and WP_026258262.1

2. Ferredoxin NADPH linked hydrogenase (HYDFDN2r)
   2 H2 + NADP+ + Ferredoxin (oxidized form 4:2) <=> 3 H+ + NADPH + Ferredoxin (reduced form 4:2)  (cytosol)

3. NAD:FAD oxidoreductase (NADFADOR)
   FADH2 + 2 NAD+ + Ferredoxin (reduced form 4:2) <=> FAD + 2 NADH + Ferredoxin (oxidized form 4:2)  (cytosol)
   Genes: WP_020581997.1 and WP_020581998.1